RNA biosynthesis > DNA-dependent RNA polymerase (Pol) complexes > Pol I catalytic components > subunit 2
Pisum sativum, MapMan bin assignment (PLAZA 5.0)

Identifier: 15.1.1.2
Parent bin: RNA biosynthesis > DNA-dependent RNA polymerase (Pol) complexes > Pol I catalytic components

Genes assigned to this bin (1):
- Psat2g146640
